Wnt/beta-catenin signaling in leukemia
Bos taurus pathway, WikiPathways WP3658
This pathway was inferred from Homo sapiens pathway WP3658.gpml (WP3658_r138852) with a 93.0% conversion rate.
Classified as: leukemia; altered Wnt signaling pathway

The Wnt/Beta-catenin pathway mediates the transcription of proteins important for maintenance and growth of hematopoietic stem cells. The inhibition of Wnt leads to protein degradation through Beta-Catenin activation by the Axin/APC/CK1/GSK3B protein complex. This pathway is based on figure 5 from Misaghian et al.

Proteins on this pathway have targeted assays available via the CPTAC Assay Portal.

Interactions:
- TCF3:LEF1 complex -> (MYC, PPARD, CCND1, SALL4) (transcription/translation)
- WIF1 inhibits WNT1
- DKK inhibits LRP5
- FLT3 leads to FZD6
- FLT3 leads to AKT1 {P}
- FZD6 inhibits GSK3B {P}:APC:CSNK1B:AXIN2 complex
- GSK3B {P}:APC:CSNK1B:AXIN2 complex stimulates CTNNB1 {P}
- GSK3B {P}:APC:CSNK1B:AXIN2 complex inhibits JUP:CTNNB1 complex
- CTNNB1 {P} leads to Proteosomal Degradation
- JUP:CTNNB1 complex leads to BCL9:PYGO1:JUP:CTNNB1 complex
- AKT1 {P} stimulates GSK3B {P}:APC:CSNK1B:AXIN2 complex
- AML1:RUNX1T1 complex stimulates JUP:CTNNB1 complex
- RARA:PML complex stimulates JUP:CTNNB1 complex
- ZBTB16:RARA complex stimulates JUP:CTNNB1 complex
- SALL4 [nucleus] stimulates JUP:CTNNB1 complex
- Grg (Groucho-related repressors) [nucleus] inhibits TCF3:LEF1 complex

Genes and proteins (25): JUP, MYC, TCF3, LEF1, PPARD, GSK3B, FZD6, WNT1, RARA, ZBTB16, CCND1, BCL9, RUNX1T1, FLT3, PML, AKT1, CTNNB1, LRP6, APC, CSNK1B, LRP5, WIF1, AXIN2, SALL4, PYGO1

Diagram labels: Methylation of WIF1 promoter in Leukemia; Absence of Wnt Pathway Activation; Activation of Wnt Pathway; Transcription
Notes on components:
- DKK: DKK Not Specified
- TCF3: TCF Not Specified
- LEF1: LEF Not Specified
- FZD6: Frizzled Not Specified
- WNT1: Wnt Not Specified
- AKT1 {P}: Akt Not Specified
- PYGO1: PYGO Not Specified
References:
- Misaghian N et al. (2009) Targeting the leukemic stem cell: the Holy Grail of leukemia therapy. Leukemia. PMID 18800146